Entner-Doudoroff pathway in Shewanella algae

Class: Carbohydrate metabolism. Proteins placed by automatic annotation (unreviewed entries).

Member: phosphogluconate dehydratase (EC 4.2.1.12). Genes: ilvD_2 (NCTC10738_03736, A0A380BS65)
  6-phospho-D-gluconate = 2-dehydro-3-deoxy-6-phospho-D-gluconate + H2O [RHEA:17277]
